L-arginine biosynthesis in Sphingobacterium psychroaquaticum

Class: Amino-acid biosynthesis. Proteins placed by automatic annotation (unreviewed entries).

Sub-pathway: N(2)-acetyl-L-ornithine from L-glutamate
Step 2 of 4: acetylglutamate kinase (EC 2.7.2.8). Genes: argB (SAMN05660862_1589, A0A1X7J9C0)
  N-acetyl-L-glutamate + ATP = N-acetyl-L-glutamyl 5-phosphate + ADP [RHEA:14629]
Step 3 of 4: N-acetyl-gamma-glutamyl-phosphate reductase (EC 1.2.1.38). Genes: argC (SAMN05660862_2416, A0A1X7K0Z2)
  N-acetyl-L-glutamate 5-semialdehyde + phosphate + NADP(+) = N-acetyl-L-glutamyl 5-phosphate + NADPH + H(+) [RHEA:21588]

Sub-pathway: carbamoyl phosphate from bicarbonate
Step 1 of 1: carbamoyl-phosphate synthase (glutamine-hydrolyzing) (EC 6.3.5.5). Genes: carA (SAMN05660862_1172, A0A1X7IXZ6)
  hydrogencarbonate + L-glutamine + 2 ATP + H2O = carbamoyl phosphate + L-glutamate + 2 ADP + phosphate + 2 H(+) [RHEA:18633]
  L-glutamine + H2O = L-glutamate + NH4(+) [RHEA:15889]

Sub-pathway: L-arginine from L-ornithine and carbamoyl phosphate
Step 3 of 3: argininosuccinate lyase (EC 4.3.2.1). Genes: SAMN05660862_2399 (A0A1X7K0V4)
  2-(N(omega)-L-arginino)succinate = fumarate + L-arginine [RHEA:24020]

Not placed at a step:
Member: N-succinylornithine carbamoyltransferase (EC 2.1.3.11). Genes: argF' (SAMN05660862_1590, A0A1X7J846)
  N(2)-succinyl-L-ornithine + carbamoyl phosphate = N(2)-succinyl-L-citrulline + phosphate + H(+) [RHEA:25884]
Other members. Genes: SAMN05660862_2418 (A0A1X7K119)
